RNA processing > RNA homeostasis > Exon Junction complex (EJC) > peripheral components > component PYM
Chenopodium quinoa, MapMan bin assignment (MapMan store resource 546)

Identifier: 16.4.5.2.3
Parent bin: RNA processing > RNA homeostasis > Exon Junction complex (EJC) > peripheral components

Genes assigned to this bin (2):
- aur62020867-ra
- aur62018552-ra
